16bestgem Scytosiphon promiscuus MALE: Reactions with no subsystem (part 4 of 13)
Organism: Scytosiphon promiscuus
1068 reactions and 3370 genes.

275. N,N'-diacetylchitobiosyl beta-N-acetylglucosaminidase
   a glycopeptide-D-mannosyl-N4-(N-acetyl-D-glucosaminyl)2-asparagine + H2O -> N-acetyl-D-glucosamine-asparagine + a glycopeptide-D-mannosyl-N4-N-acetyl-D-glucosamine  (cytosol)
   Genes: S_promiscuus_M_contig9_19019_1

276. 3-methyladenine DNA glycosylase II
   an alkylated DNA + H2O -> a DNA containing an apurinic/apyrimidinic site + an alkylated nucleobase  (cytosol)
   Genes: (S_promiscuus_M_contig11_1728_1) or (S_promiscuus_M_contig8_17969_1)

277. oxidized purine nucleobase lesion DNA N-glycosylase
   a ring-opened 7-methylguanine in DNA + H2O -> 2,6-diamino-4-hydroxy-5-(N-methyl)formamidopyrimidine + a 5'-phospho-[DNA] + a [DNA]-nucleotide-3'-phosphate + 4-oxo-2-pentenal + 2 H+  (cytosol)
   Genes: (S_promiscuus_M_contig48_14019_1) or (S_promiscuus_M_contig8_18206_1) or (S_promiscuus_M_contig2_5097_1) or (S_promiscuus_M_contig23_6911_1)

278. cis-stilbene-oxide hydrolase
   cis-stilbene oxide + H2O -> (1R,2R)-1,2-diphenylethane-1,2-diol  (cytosol)
   Genes: (S_promiscuus_M_contig5_14572_1) or (S_promiscuus_M_contig5_14571_1) or (S_promiscuus_M_contig3_8972_1) or (S_promiscuus_M_contig5_14568_1) or (S_promiscuus_M_contig28_8221_1)

279. 3.4.11.1-RXN
   a peptide with an N-terminal Xaa-L-proline + H2O -> a proteinogenic amino acid + a peptide with an N-terminal L-proline + H+  (cytosol)
   Genes: (S_promiscuus_M_contig22_6406_1) or (S_promiscuus_M_contig3_8920_1) or (S_promiscuus_M_contig8_17844_1) or (S_promiscuus_M_contig10_762_1) or (S_promiscuus_M_contig2_4850_1) or (S_promiscuus_M_contig25_7460_1) or (S_promiscuus_M_contig31_10001_1) or (S_promiscuus_M_contig4_12270_1 and S_promiscuus_M_contig38_11750_1)

280. L-ornithine 5-aminotransferase
   L-ornithine + a 2-oxo carboxylate <-> a proteinogenic amino acid + L-glutamate-5-semialdehyde  (cytosol)
   Genes: (S_promiscuus_M_contig4_12027_1) or (S_promiscuus_M_contig19_4344_1)

281. Pro-X aminopeptidase
   a peptide with an N-terminal L-proline + H2O -> L-proline + a peptide  (cytosol)
   Genes: (S_promiscuus_M_contig25_7470_1) or (S_promiscuus_M_contig28_8267_1)

282. L-methionine aminopeptidase
   a peptide with an N-terminal L-methionine + H2O -> L-methionine + a peptide  (cytosol)
   Genes: (S_promiscuus_M_contig8_18466_1) or (S_promiscuus_M_contig6_16168_1 and S_promiscuus_M_contig6_16177_1) or (S_promiscuus_M_contig53_15414_1) or (S_promiscuus_M_contig13_2410_1) or (S_promiscuus_M_contig6_16177_1) or (S_promiscuus_M_contig6_16168_1) or (S_promiscuus_M_contig2_5081_1)

283. D-aminopeptidase
   a peptide with an N-terminal D-amino acid + H2O -> a peptide + a D-amino acid  (cytosol)
   Genes: S_promiscuus_M_contig21_6200_1

284. 3.4.11.2-RXN
   a peptide with an N-terminal L-alanine + H2O -> L-alanine + a peptide  (cytosol)
   Genes: (S_promiscuus_M_contig15_3404_1) or (S_promiscuus_M_contig1_641_1) or (S_promiscuus_M_contig13_2352_1)

285. 3.4.21.92-RXN
   H2O + a peptide with an N-terminal L-aspartate -> L-aspartate + a peptide  (cytosol)
   Genes: (S_promiscuus_M_contig23_6624_1) or (S_promiscuus_M_contig3_8832_1)

286. Acetyl-CoA:L-aspartate N-acetyltransferase
   L-aspartate + acetyl-CoA -> N-acetyl-L-aspartate + CoA + H+  (cytosol)
   Genes: S_promiscuus_M_contig38_11511_1

287. 3.4.11.1-RXN
   a peptide with an N-terminal Xaa-L-proline + H2O -> a proteinogenic amino acid + a peptide with an N-terminal L-proline + H+  (cytosol)
   Genes: (S_promiscuus_M_contig2_4850_1) or (S_promiscuus_M_contig25_7460_1) or (S_promiscuus_M_contig10_762_1) or (S_promiscuus_M_contig3_8920_1) or (S_promiscuus_M_contig22_6406_1)

288. X-Pro dipeptidase
   a dipeptide with a C-terminal L-proline + H2O -> a proteinogenic amino acid + L-proline  (cytosol)
   Genes: (S_promiscuus_M_contig16_3462_1) or (S_promiscuus_M_contig15_3308_1)

289. dipeptidyl-peptidase
   a dipeptidyl-peptidase I substrate + H2O -> a dipeptide + a peptide + 2 H+  (cytosol)
   Genes: (S_promiscuus_M_contig25_7454_1) or (S_promiscuus_M_contig8_17881_1) or (S_promiscuus_M_contig41_12931_1) or (S_promiscuus_M_contig37_11326_1) or (S_promiscuus_M_contig2_5337_1) or (S_promiscuus_M_contig27_8030_1) or (S_promiscuus_M_contig16_3462_1)

290. MDP
   H2O + a dipeptide -> 2 a proteinogenic amino acid  (cytosol)
   Genes: (S_promiscuus_M_contig46_13845_1 and S_promiscuus_M_contig46_13844_1) or (S_promiscuus_M_contig46_13844_1) or (S_promiscuus_M_contig46_13845_1)

291. TPP
   a tripeptidyl-peptidase II substrate + H2O -> a tripeptide + a peptide + 2 H+  (cytosol)
   Genes: (S_promiscuus_M_contig1_88_1 and S_promiscuus_M_contig1_84_1 and S_promiscuus_M_contig1_87_1 and S_promiscuus_M_contig1_86_1) or (S_promiscuus_M_contig27_7831_1) or (S_promiscuus_M_contig27_7835_1 and S_promiscuus_M_contig3_8986_1) or (S_promiscuus_M_contig7_17517_1) or (S_promiscuus_M_contig5_14483_1) or (S_promiscuus_M_contig20_5925_1) or (S_promiscuus_M_contig5_14988_1 and S_promiscuus_M_contig5_14989_1) or (S_promiscuus_M_contig1_88_1 and S_promiscuus_M_contig1_84_1 and S_promiscuus_M_contig1_87_1 and S_promiscuus_M_contig1_99_1 and S_promiscuus_M_contig1_86_1 and S_promiscuus_M_contig7_17517_1) or (S_promiscuus_M_contig14_2900_1) or (S_promiscuus_M_contig1_99_1) or (S_promiscuus_M_contig6_16317_1) or (S_promiscuus_M_contig27_7835_1) or (S_promiscuus_M_contig5_14989_1 and S_promiscuus_M_contig14_2900_1 and S_promiscuus_M_contig5_14483_1 and S_promiscuus_M_contig3_8986_1 and S_promiscuus_M_contig5_14988_1 and S_promiscuus_M_contig27_7835_1) or (S_promiscuus_M_contig14_2901_1 and S_promiscuus_M_contig14_2902_1 and S_promiscuus_M_contig5_14989_1 and S_promiscuus_M_contig14_2900_1 and S_promiscuus_M_contig5_14483_1 and S_promiscuus_M_contig3_8986_1 and S_promiscuus_M_contig5_14988_1 and S_promiscuus_M_contig14_2897_1 and S_promiscuus_M_contig27_7831_1 and S_promiscuus_M_contig27_7835_1) or (S_promiscuus_M_contig5_14990_1) or (S_promiscuus_M_contig5_14988_1 and S_promiscuus_M_contig5_14483_1 and S_promiscuus_M_contig5_14989_1) or (S_promiscuus_M_contig3_8986_1) or (S_promiscuus_M_contig1_88_1 and S_promiscuus_M_contig1_84_1 and S_promiscuus_M_contig1_87_1 and S_promiscuus_M_contig1_99_1 and S_promiscuus_M_contig1_86_1)

292. dipeptidyl-peptidase
   a dipeptidyl-peptidase II substrate + H2O -> a dipeptide + a peptide + 2 H+  (cytosol)
   Genes: (S_promiscuus_M_contig25_7454_1) or (S_promiscuus_M_contig8_17881_1) or (S_promiscuus_M_contig41_12931_1) or (S_promiscuus_M_contig37_11326_1) or (S_promiscuus_M_contig2_5337_1) or (S_promiscuus_M_contig27_8030_1) or (S_promiscuus_M_contig16_3462_1) or (S_promiscuus_M_contig36_11209_1)

293. dipeptidyl-peptidase
   a dipeptidyl-peptidase III substrate + H2O -> a peptide + a dipeptide + 2 H+  (cytosol)
   Genes: (S_promiscuus_M_contig25_7454_1) or (S_promiscuus_M_contig8_17881_1) or (S_promiscuus_M_contig41_12931_1) or (S_promiscuus_M_contig37_11326_1) or (S_promiscuus_M_contig2_5337_1) or (S_promiscuus_M_contig27_8030_1) or (S_promiscuus_M_contig16_3462_1)

294. DPP IV/CD26
   a dipeptidyl-peptidase IV substrate + H2O -> a dipeptide + a peptide + 2 H+  (cytosol)
   Genes: (S_promiscuus_M_contig25_7454_1) or (S_promiscuus_M_contig36_11236_1) or (S_promiscuus_M_contig8_17881_1) or (S_promiscuus_M_contig2_5337_1) or (S_promiscuus_M_contig24_7211_1 and S_promiscuus_M_contig24_7212_1) or (S_promiscuus_M_contig41_12931_1) or (S_promiscuus_M_contig37_11326_1) or (S_promiscuus_M_contig27_8030_1) or (S_promiscuus_M_contig16_3462_1)

295. tripeptidyl-peptidase
   a tripeptidyl-peptidase I substrate + H2O -> a peptide + 2 H+ + a tripeptide  (cytosol)
   Genes: (S_promiscuus_M_contig26_7780_1) or (S_promiscuus_M_contig20_5925_1) or (S_promiscuus_M_contig2_5403_1) or (S_promiscuus_M_contig2_4809_1)

296. PCP
   a lysosomal Pro-Xaa carboxypeptidase substrate + H2O -> a peptide with a C-terminal L-proline + a proteinogenic amino acid  (cytosol)
   Genes: (S_promiscuus_M_contig27_8030_1) or (S_promiscuus_M_contig51_15129_1) or (S_promiscuus_M_contig35_10846_1) or (S_promiscuus_M_contig36_11209_1)

297. 3.4.11.1-RXN
   a carboxypeptidase C substrate + H2O -> a peptide + a proteinogenic amino acid  (cytosol)
   Genes: (S_promiscuus_M_contig13_2137_1) or (S_promiscuus_M_contig35_10882_1)

298. CPM
   a [peptide]-with a C-terminal L-arginine + H2O -> a peptide + L-arginine  (cytosol)
   Genes: (S_promiscuus_M_contig31_9884_1) or (S_promiscuus_M_contig9_19046_1) or (S_promiscuus_M_contig3_9461_1) or (S_promiscuus_M_contig31_9891_1) or (S_promiscuus_M_contig16_3741_1) or (S_promiscuus_M_contig10_1223_1) or (S_promiscuus_M_contig21_6020_1) or (S_promiscuus_M_contig31_9889_1) or (S_promiscuus_M_contig21_6022_1) or (S_promiscuus_M_contig31_9887_1 and S_promiscuus_M_contig31_9891_1 and S_promiscuus_M_contig31_9884_1 and S_promiscuus_M_contig21_6023_1 and S_promiscuus_M_contig31_9890_1 and S_promiscuus_M_contig21_6022_1 and S_promiscuus_M_contig31_9886_1 and S_promiscuus_M_contig31_9888_1) or (S_promiscuus_M_contig31_9885_1) or (S_promiscuus_M_contig21_6021_1) or (S_promiscuus_M_contig31_9888_1 and S_promiscuus_M_contig21_6022_1) or (S_promiscuus_M_contig21_6023_1 and S_promiscuus_M_contig31_9886_1) or (S_promiscuus_M_contig31_9887_1 and S_promiscuus_M_contig31_9890_1 and S_promiscuus_M_contig21_6023_1 and S_promiscuus_M_contig31_9886_1) or (S_promiscuus_M_contig27_8026_1) or (S_promiscuus_M_contig31_9887_1 and S_promiscuus_M_contig31_9884_1 and S_promiscuus_M_contig21_6023_1 and S_promiscuus_M_contig31_9890_1 and S_promiscuus_M_contig21_6022_1 and S_promiscuus_M_contig31_9886_1 and S_promiscuus_M_contig31_9888_1) or (S_promiscuus_M_contig65_16860_1)

299. RXN-13568
   2 L-arginine + 3 a reduced flavodoxin + 4 dioxygen -> 3 an oxidized flavodoxin + 4 H2O + 2 H+ + 2 L-citrulline + 2 nitric oxide  (cytosol)
   Genes: (S_promiscuus_M_contig24_7177_1 and S_promiscuus_M_contig24_7176_1) or (S_promiscuus_M_contig24_7179_1 and S_promiscuus_M_contig24_7175_1) or (S_promiscuus_M_contig24_7177_1 and S_promiscuus_M_contig24_7176_1 and S_promiscuus_M_contig24_7178_1)

300. 3.4.11.1-RXN
   a carboxypeptidase Taq substrate + H2O -> a proteinogenic amino acid + a peptide  (cytosol)
   Genes: S_promiscuus_M_contig54_15486_1

301. Folatepolyglutamate(n)
   a [protein] with C-terminal α-L-glutamate + H2O -> a peptide + L-glutamate  (cytosol)
   Genes: (S_promiscuus_M_contig4_12144_1) or (S_promiscuus_M_contig8_17912_1) or (S_promiscuus_M_contig45_13658_1) or (S_promiscuus_M_contig1_478_1) or (S_promiscuus_M_contig47_13950_1) or (S_promiscuus_M_contig47_13952_1) or (S_promiscuus_M_contig47_13950_1 and S_promiscuus_M_contig47_13952_1 and S_promiscuus_M_contig5_14339_1) or (S_promiscuus_M_contig47_13950_1 and S_promiscuus_M_contig47_13952_1) or (S_promiscuus_M_contig9_18706_1 and S_promiscuus_M_contig45_13673_1 and S_promiscuus_M_contig9_18634_1 and S_promiscuus_M_contig3_9329_1) or (S_promiscuus_M_contig25_7365_1)

302. 3.4.21.92-RXN
   a cathepsin X substrate + H2O -> a peptide + an L-amino acid  (cytosol)
   Genes: (S_promiscuus_M_contig31_9849_1 and S_promiscuus_M_contig1_48_1) or (S_promiscuus_M_contig9_18885_1) or (S_promiscuus_M_contig20_5698_1) or (S_promiscuus_M_contig31_9849_1) or (S_promiscuus_M_contig1_48_1) or (S_promiscuus_M_contig2_5164_1) or (S_promiscuus_M_contig4_12621_1 and S_promiscuus_M_contig1_493_1) or (S_promiscuus_M_contig18_4319_1) or (S_promiscuus_M_contig6_16496_1)

303. beta-aspartyl dipeptidase
   a [peptide] with N-terminal β aspartate + H2O -> L-aspartate + a peptide  (cytosol)
   Genes: S_promiscuus_M_contig13_2273_1

304. rhomboid protease
   H2O + type-1 transmembrane proteins -> cleaved type-1 transmembrane proteins  (cytosol)
   Genes: (S_promiscuus_M_contig6_16097_1) or (S_promiscuus_M_contig27_7895_1) or (S_promiscuus_M_contig4_12351_1)

305. actase
   a fibrin + H2O -> a peptide + a peptide  (cytosol)
   Genes: (S_promiscuus_M_contig5_14904_1) or (S_promiscuus_M_contig9_18795_1 and S_promiscuus_M_contig9_18816_1 and S_promiscuus_M_contig9_18783_1) or (S_promiscuus_M_contig19_4457_1) or (S_promiscuus_M_contig49_14178_1 and S_promiscuus_M_contig49_14176_1 and S_promiscuus_M_contig49_14173_1 and S_promiscuus_M_contig49_14177_1) or (S_promiscuus_M_contig49_14152_1 and S_promiscuus_M_contig2_5158_1) or (S_promiscuus_M_contig9_18797_1) or (S_promiscuus_M_contig7_17220_1) or (S_promiscuus_M_contig28_8085_1 and S_promiscuus_M_contig49_14176_1 and S_promiscuus_M_contig49_14177_1 and S_promiscuus_M_contig49_14178_1 and S_promiscuus_M_contig19_4456_1 and S_promiscuus_M_contig49_14173_1 and S_promiscuus_M_contig19_4390_1 and S_promiscuus_M_contig19_4457_1 and S_promiscuus_M_contig49_14152_1 and S_promiscuus_M_contig64_16825_1 and S_promiscuus_M_contig2_5158_1) or (S_promiscuus_M_contig33_10516_1) or (S_promiscuus_M_contig28_8085_1) or (S_promiscuus_M_contig6_16090_1 and S_promiscuus_M_contig33_10511_1 and S_promiscuus_M_contig6_16091_1 and S_promiscuus_M_contig6_16093_1 and S_promiscuus_M_contig33_10512_1 and S_promiscuus_M_contig34_10742_1 and S_promiscuus_M_contig6_16096_1 and S_promiscuus_M_contig6_16094_1 and S_promiscuus_M_contig6_16089_1 and S_promiscuus_M_contig33_10516_1 and S_promiscuus_M_contig34_10743_1 and S_promiscuus_M_contig6_16088_1 and S_promiscuus_M_contig33_10535_1) or (S_promiscuus_M_contig53_15433_1) or (S_promiscuus_M_contig19_4390_1) or (S_promiscuus_M_contig19_4455_1) or (S_promiscuus_M_contig23_6615_1) or (S_promiscuus_M_contig9_18813_1) or (S_promiscuus_M_contig9_18815_1) or (S_promiscuus_M_contig23_6594_1) or (S_promiscuus_M_contig9_18796_1)

306. Escherichia coli leader peptidase
   a peptide with a leader sequence + H2O -> a peptide + a leader sequence  (cytosol)
   Genes: (S_promiscuus_M_contig25_7301_1) or (S_promiscuus_M_contig5_14583_1) or (S_promiscuus_M_contig10_1024_1) or (S_promiscuus_M_contig22_6437_1 and S_promiscuus_M_contig7_17075_1) or (S_promiscuus_M_contig15_3403_1) or (S_promiscuus_M_contig5_14524_1) or (S_promiscuus_M_contig5_14924_1 and S_promiscuus_M_contig5_14943_1) or (S_promiscuus_M_contig11_1359_1) or (S_promiscuus_M_contig5_14943_1) or (S_promiscuus_M_contig20_5877_1) or (S_promiscuus_M_contig14_2768_1 and S_promiscuus_M_contig14_2766_1) or (S_promiscuus_M_contig25_7340_1)

307. aminopeptidase C (Lactococcus lactis) [4]
   a bleomycin + H2O -> a deamido-bleomycin + ammonium  (cytosol)
   Genes: S_promiscuus_M_contig30_9587_1

308. calcium-activated neutral protease II
   a calpain-2 substrate + H2O -> 2 a peptide + 2 H+  (cytosol)
   Genes: (S_promiscuus_M_contig13_2465_1) or (S_promiscuus_M_contig6_16303_1)

309. Smt3-protein conjugate proteinase
   H2O + a small ubiquitin-like modifier (SUMO) propeptide -> a mature small ubiquitin-like modifier (SUMO) peptide  (cytosol)
   Genes: (S_promiscuus_M_contig6_16253_1) or (S_promiscuus_M_contig4_12273_1) or (S_promiscuus_M_contig18_4188_1) or (S_promiscuus_M_contig8_17998_1) or (S_promiscuus_M_contig22_6552_1) or (S_promiscuus_M_contig20_5923_1) or (S_promiscuus_M_contig31_9954_1) or (S_promiscuus_M_contig40_12899_1) or (S_promiscuus_M_contig10_1140_1) or (S_promiscuus_M_contig33_10450_1) or (S_promiscuus_M_contig31_9952_1) or (S_promiscuus_M_contig18_4187_1 and S_promiscuus_M_contig95_19180_1) or (S_promiscuus_M_contig32_10144_1) or (S_promiscuus_M_contig31_9953_1 and S_promiscuus_M_contig31_9954_1 and S_promiscuus_M_contig31_9952_1) or (S_promiscuus_M_contig31_10029_1) or (S_promiscuus_M_contig10_1108_1) or (S_promiscuus_M_contig18_4187_1) or (S_promiscuus_M_contig31_9953_1) or (S_promiscuus_M_contig31_9953_1 and S_promiscuus_M_contig31_9954_1) or (S_promiscuus_M_contig31_10026_1) or (S_promiscuus_M_contig31_10030_1) or (S_promiscuus_M_contig40_12899_1 and S_promiscuus_M_contig31_10026_1)

310. chymosin
   H2O + a chymosin substrate -> 2 a peptide + 2 H+  (cytosol)
   Genes: (S_promiscuus_M_contig4_12071_1) or (S_promiscuus_M_contig4_12447_1) or (S_promiscuus_M_contig4_12071_1 and S_promiscuus_M_contig4_12447_1)

311. Achromobacter iophagus collagenase
   H2O + a collagen -> 2 a peptide + 2 H+  (cytosol)
   Genes: S_promiscuus_M_contig5_14351_1

312. IDE
   an insulysin substrate + H2O -> 2 a peptide + 2 H+  (cytosol)
   Genes: (S_promiscuus_M_contig34_10587_1 and S_promiscuus_M_contig22_6364_1 and S_promiscuus_M_contig34_10585_1 and S_promiscuus_M_contig34_10589_1) or (S_promiscuus_M_contig3_8976_1) or (S_promiscuus_M_contig14_2813_1) or (S_promiscuus_M_contig11_1628_1) or (S_promiscuus_M_contig22_6364_1) or (S_promiscuus_M_contig34_10587_1 and S_promiscuus_M_contig34_10589_1) or (S_promiscuus_M_contig34_10586_1) or (S_promiscuus_M_contig4_12483_1) or (S_promiscuus_M_contig34_10585_1) or (S_promiscuus_M_contig22_6364_1 and S_promiscuus_M_contig34_10585_1) or (S_promiscuus_M_contig11_1627_1)

313. MPP
   a mitochondrial preprotein including a mitochondrial targeting sequence + H2O -> an MPP-processed mitochondrial protein + a peptide  (cytosol)
   Genes: (S_promiscuus_M_contig31_9908_1) or (S_promiscuus_M_contig52_15351_1) or (S_promiscuus_M_contig7_17362_1) or (S_promiscuus_M_contig26_7624_1) or (S_promiscuus_M_contig5_14763_1) or (S_promiscuus_M_contig37_11331_1) or (S_promiscuus_M_contig8_18377_1) or (S_promiscuus_M_contig37_11331_1 and S_promiscuus_M_contig5_14763_1)

314. MIP
   an MPP-processed mitochondrial protein + H2O -> an octapeptide + a fully-processed mitochondrial protein  (cytosol)
   Genes: (S_promiscuus_M_contig7_17206_1 and S_promiscuus_M_contig7_17207_1) or (S_promiscuus_M_contig13_2271_1) or (S_promiscuus_M_contig7_17207_1) or (S_promiscuus_M_contig7_17206_1)

315. ECE-1
   H2O + big endothelin -> endothelin 1 + a peptide  (cytosol)
   Genes: (S_promiscuus_M_contig2_5521_1) or (S_promiscuus_M_contig48_14059_1)

316. N-formyl-L-methionylaminoacyl-tRNA amidohydrolase
   H2O + an N-formyl-L-methionylaminoacyl-tRNA -> a L-methionylaminoacyl-tRNA + formate  (cytosol)
   Genes: S_promiscuus_M_contig46_13849_1

317. Formyl-L-methionyl peptide amidohydrolase
   a [protein] N-terminal-formyl-L-methionine + H2O -> an N-terminal L-methionyl-[protein] + formate  (cytosol)
   Genes: S_promiscuus_M_contig46_13849_1

318. 3.5.5.1-RXN
   a nitrile + 2 H2O -> a carboxylate + ammonium  (cytosol)
   Genes: (S_promiscuus_M_contig16_3429_1) or (S_promiscuus_M_contig36_11273_1)

319. P1,P4-Bis(5'-nucleosyl)-tetraphosphate nucleotidohydrolase
   P1,P4-bis(5'-guanosyl) tetraphosphate + H2O -> GTP + GMP + 2 H+  (cytosol)
   Genes: S_promiscuus_M_contig4_12070_1

320. DIPP
   H2O + a pyrophosphate-containing inositol phosphate -> phosphate + a myo-inositol-polyphosphate  (cytosol)
   Genes: (S_promiscuus_M_contig21_6156_1) or (S_promiscuus_M_contig21_6155_1) or (S_promiscuus_M_contig21_6155_1 and S_promiscuus_M_contig21_6156_1) or (S_promiscuus_M_contig58_15811_1)

321. ATP phosphohydrolase (phospholipid-flipping)
   a phospholipid [extracellular] + ATP [cytosol] + H2O [cytosol] -> a phospholipid [cytosol] + ADP [cytosol] + phosphate [cytosol] + H+ [cytosol]
   Genes: (S_promiscuus_M_contig62_16782_1) or (S_promiscuus_M_contig25_7311_1) or (S_promiscuus_M_contig56_15713_1) or (S_promiscuus_M_contig9_18918_1) or (S_promiscuus_M_contig24_6931_1) or (S_promiscuus_M_contig2_5662_1) or (S_promiscuus_M_contig1_614_1) or (S_promiscuus_M_contig35_10798_1) or (S_promiscuus_M_contig9_18625_1) or (S_promiscuus_M_contig50_15097_1) or (S_promiscuus_M_contig50_15097_1 and S_promiscuus_M_contig1_614_1 and S_promiscuus_M_contig62_16782_1) or (S_promiscuus_M_contig50_15097_1 and S_promiscuus_M_contig62_16782_1) or (S_promiscuus_M_contig4_12253_1) or (S_promiscuus_M_contig48_14095_1)

322. Potassium ABC transporter
   H2O [cytosol] + K+ [extracellular] + ATP [cytosol] + H+ [cytosol] -> ADP [cytosol] + phosphate [cytosol] + H+ [cytosol] + K+ [cytosol]
   Genes: (S_promiscuus_M_contig6_16308_1) or (S_promiscuus_M_contig3_9019_1)

323. Dipeptide transport via ABC system (ala-asp)
   an oligopeptide [extracellular] + H2O [cytosol] + ATP [cytosol] -> an oligopeptide [cytosol] + phosphate [cytosol] + ADP [cytosol] + H+ [cytosol]
   Genes: S_promiscuus_M_contig25_7443_1

324. 68000-M signalpeptide hydrolase
   an oligopeptide + H2O -> 2 a peptide  (cytosol)
   Genes: (S_promiscuus_M_contig45_13732_1) or (S_promiscuus_M_contig41_12931_1) or (S_promiscuus_M_contig4_12624_1)

325. 68000-M signalpeptide hydrolase
   H2O + an oligopeptide -> 2 a peptide  (cytosol)
   Genes: (S_promiscuus_M_contig8_18494_1) or (S_promiscuus_M_contig14_3068_1)

326. ATP phosphohydrolase (polyamine-importing)
   a polyamine [extracellular] + H2O [cytosol] + ATP [cytosol] -> a polyamine [cytosol] + phosphate [cytosol] + ADP [cytosol] + H+ [cytosol]
   Genes: S_promiscuus_M_contig26_7548_1

327. ABC-type manganese transporter
   ATP [cytosol] + H2O [cytosol] + Mn2+ [extracellular] -> ADP [cytosol] + phosphate [cytosol] + H+ [cytosol] + Mn2+ [cytosol]
   Genes: (S_promiscuus_M_contig26_7508_1) or (S_promiscuus_M_contig24_7213_1)

328. ABC-type guanine transporter
   ATP [cytosol] + guanine [cytosol] + H2O [cytosol] -> ADP [cytosol] + guanine [extracellular] + phosphate [cytosol] + H+ [cytosol]
   Genes: (S_promiscuus_M_contig34_10630_1 and S_promiscuus_M_contig23_6679_1) or (S_promiscuus_M_contig34_10630_1)

329. ATP phosphohydrolase (peptide-exporting)
   an antigen peptide [cytosol] + H2O [cytosol] + ATP [cytosol] -> an antigen peptide [extracellular] + phosphate [cytosol] + ADP [cytosol] + H+ [cytosol]
   Genes: (S_promiscuus_M_contig46_13842_1) or (S_promiscuus_M_contig25_7443_1) or (S_promiscuus_M_contig16_3567_1 and S_promiscuus_M_contig16_3557_1 and S_promiscuus_M_contig16_3566_1)

330. Puromycin efflux  via ABC system
   ATP [cytosol] + a xenobiotic [cytosol] + H2O [cytosol] -> ADP [cytosol] + phosphate [cytosol] + a xenobiotic [extracellular]
   Genes: (S_promiscuus_M_contig55_15552_1) or (S_promiscuus_M_contig13_2426_1) or (S_promiscuus_M_contig55_15543_1 and S_promiscuus_M_contig55_15542_1 and S_promiscuus_M_contig71_17635_1 and S_promiscuus_M_contig71_17633_1) or (S_promiscuus_M_contig22_6475_1) or (S_promiscuus_M_contig13_2234_1) or (S_promiscuus_M_contig71_17635_1 and S_promiscuus_M_contig55_15552_1 and S_promiscuus_M_contig55_15545_1 and S_promiscuus_M_contig55_15543_1 and S_promiscuus_M_contig55_15542_1 and S_promiscuus_M_contig71_17633_1)

331. ATPase, cytosolic
   H+ [cytosol] + ATP [cytosol] + H2O [cytosol] -> 2 H+ [extracellular] + ADP [cytosol] + phosphate [cytosol]
   Genes: (S_promiscuus_M_contig10_1209_1) or (S_promiscuus_M_contig5_14937_1) or (S_promiscuus_M_contig11_1725_1 and S_promiscuus_M_contig39_11941_1) or (S_promiscuus_M_contig4_12018_1) or (S_promiscuus_M_contig3_9167_1) or (S_promiscuus_M_contig13_2511_1) or (S_promiscuus_M_contig3_8760_1) or (S_promiscuus_M_contig11_1725_1) or (S_promiscuus_M_contig39_11941_1) or (S_promiscuus_M_contig2_5288_1 and S_promiscuus_M_contig2_5289_1) or (S_promiscuus_M_contig26_7614_1) or (S_promiscuus_M_contig3_9327_1)

332. ATP phosphohydrolase (Na+/K+-exchanging)
   ATP [cytosol] + 2 K+ [extracellular] + 3 Na+ [cytosol] + H2O [cytosol] -> 2 K+ [cytosol] + 3 Na+ [extracellular] + phosphate [cytosol] + ADP [cytosol] + H+ [cytosol]
   Genes: (S_promiscuus_M_contig6_16308_1) or (S_promiscuus_M_contig3_9019_1)

333. microtubule severing ATPase
   a microtubule + ATP + H2O -> an α/β tubulin heterodimer + ADP + phosphate + H+  (cytosol)
   Genes: (S_promiscuus_M_contig55_15557_1) or (S_promiscuus_M_contig48_14058_1) or (S_promiscuus_M_contig22_6488_1) or (S_promiscuus_M_contig36_11196_1) or (S_promiscuus_M_contig22_6378_1)

334. 4-Nitrophenyl phosphate phosphohydrolase
   4-nitrophenyl phosphate + H2O -> 4-nitrophenol + phosphate + H+  (cytosol)
   Genes: S_promiscuus_M_contig42_13199_1

335. D-dopachrome carboxy-lyase
   D-dopachrome + H+ -> 5,6-dihydroxyindole + CO2  (cytosol)
   Genes: S_promiscuus_M_contig6_16335_1

336. 1-Aminocyclopropane-1-carboxylate endolyase (deaminating)
   1-aminocyclopropane-1-carboxylate + H2O -> ammonium + 2-oxobutanoate  (cytosol)
   Genes: S_promiscuus_M_contig8_18398_1

337. Protein disulfide isomerase
   a protein with incorrect disulfide bonds -> a protein with correct disulfide bonds  (cytosol)
   Genes: (S_promiscuus_M_contig4_12650_1) or (S_promiscuus_M_contig11_1548_1) or (S_promiscuus_M_contig4_11987_1) or (S_promiscuus_M_contig8_18092_1) or (S_promiscuus_M_contig4_12001_1) or (S_promiscuus_M_contig38_11540_1) or (S_promiscuus_M_contig10_806_1) or (S_promiscuus_M_contig21_6056_1) or (S_promiscuus_M_contig1_461_1) or (S_promiscuus_M_contig13_2469_1) or (S_promiscuus_M_contig3_9142_1 and S_promiscuus_M_contig10_1220_1 and S_promiscuus_M_contig19_4538_1) or (S_promiscuus_M_contig23_6860_1) or (S_promiscuus_M_contig30_9630_1) or (S_promiscuus_M_contig15_3220_1) or (S_promiscuus_M_contig20_5805_1) or (S_promiscuus_M_contig3_9142_1 and S_promiscuus_M_contig10_1220_1) or (S_promiscuus_M_contig29_8394_1) or (S_promiscuus_M_contig19_4538_1) or (S_promiscuus_M_contig2_4931_1) or (S_promiscuus_M_contig14_2709_1) or (S_promiscuus_M_contig42_13154_1) or (S_promiscuus_M_contig10_1220_1) or (S_promiscuus_M_contig23_6638_1) or (S_promiscuus_M_contig13_2434_1) or (S_promiscuus_M_contig6_16105_1) or (S_promiscuus_M_contig2_5628_1)

338. DNA topoisomerase type II (double strand cut, ATP-hydrolyzing)
   a double stranded DNA + ATP -> a negatively supercoiled DNA + ADP + phosphate  (cytosol)
   Genes: (S_promiscuus_M_contig5_14271_1) or (S_promiscuus_M_contig55_15595_1) or (S_promiscuus_M_contig22_6480_1) or (S_promiscuus_M_contig34_10757_1 and S_promiscuus_M_contig34_10756_1) or (S_promiscuus_M_contig22_6323_1) or (S_promiscuus_M_contig31_10011_1) or (S_promiscuus_M_contig25_7461_1) or (S_promiscuus_M_contig11_1714_1) or (S_promiscuus_M_contig74_17705_1) or (S_promiscuus_M_contig38_11536_1) or (S_promiscuus_M_contig6_16162_1 and S_promiscuus_M_contig38_11536_1) or (S_promiscuus_M_contig34_10756_1) or (S_promiscuus_M_contig34_10757_1) or (S_promiscuus_M_contig6_16162_1) or (S_promiscuus_M_contig19_4666_1)

339. DNA topoisomerase type I (single strand cut, ATP-independent)
   a negatively supercoiled DNA -> a relaxed DNA  (cytosol)
   Genes: (S_promiscuus_M_contig55_15595_1) or (S_promiscuus_M_contig22_6480_1) or (S_promiscuus_M_contig74_17705_1) or (S_promiscuus_M_contig34_10757_1 and S_promiscuus_M_contig34_10756_1) or (S_promiscuus_M_contig25_7461_1) or (S_promiscuus_M_contig31_10011_1) or (S_promiscuus_M_contig22_6323_1) or (S_promiscuus_M_contig6_16162_1) or (S_promiscuus_M_contig38_11536_1) or (S_promiscuus_M_contig5_14271_1) or (S_promiscuus_M_contig27_8022_1) or (S_promiscuus_M_contig55_15598_1 and S_promiscuus_M_contig55_15599_1) or (S_promiscuus_M_contig14_2883_1) or (S_promiscuus_M_contig6_16162_1 and S_promiscuus_M_contig38_11536_1) or (S_promiscuus_M_contig19_4666_1)

340. TTL
   ATP + detyrosinated α-tubulin + L-tyrosine -> tyrosinated α-tubulin + ADP + phosphate + H+  (cytosol)
   Genes: (S_promiscuus_M_contig2_5222_1 and S_promiscuus_M_contig30_9590_1) or (S_promiscuus_M_contig4_12305_1) or (S_promiscuus_M_contig14_3073_1) or (S_promiscuus_M_contig50_15082_1) or (S_promiscuus_M_contig28_8143_1) or (S_promiscuus_M_contig21_6075_1)

341. Asn-tRNAAsn:L-glutamine amido-ligase (ADP-forming)
   L-glutamine + an L-aspartyl-[tRNAAsn] + ATP + H2O -> H+ + L-glutamate + an L-asparaginyl-[tRNAAsn] + phosphate + ADP  (cytosol)
   Genes: (S_promiscuus_M_contig19_4654_1) or (S_promiscuus_M_contig6_16528_1 and S_promiscuus_M_contig8_17884_1) or (S_promiscuus_M_contig18_4198_1) or (S_promiscuus_M_contig32_10337_1) or (S_promiscuus_M_contig8_17884_1) or (S_promiscuus_M_contig6_16528_1) or (S_promiscuus_M_contig13_2194_1 and S_promiscuus_M_contig13_2191_1) or (S_promiscuus_M_contig13_2630_1) or (S_promiscuus_M_contig18_4198_1 and S_promiscuus_M_contig19_4654_1) or (S_promiscuus_M_contig13_2196_1)

342. L-asparaginyl-tRNAasn hydrolase
   an L-asparaginyl-[tRNAAsn] + H2O -> L-asparagine + tRNAAsn + H+  (cytosol)
   Genes: (S_promiscuus_M_contig45_13670_1) or (S_promiscuus_M_contig26_7683_1) or (S_promiscuus_M_contig16_3551_1) or (S_promiscuus_M_contig3_9470_1) or (S_promiscuus_M_contig26_7706_1 and S_promiscuus_M_contig26_7705_1) or (S_promiscuus_M_contig18_4127_1)

343. 6.3.5.7-RXN
   L-glutamine + an L-glutamyl-[tRNAGln] + ATP + H2O -> ADP + L-glutamate + an L-glutaminyl-[tRNAGln] + phosphate + H+  (cytosol)
   Genes: (S_promiscuus_M_contig19_4654_1) or (S_promiscuus_M_contig6_16528_1 and S_promiscuus_M_contig8_17884_1) or (S_promiscuus_M_contig18_4198_1) or (S_promiscuus_M_contig32_10337_1) or (S_promiscuus_M_contig8_17884_1) or (S_promiscuus_M_contig6_16528_1) or (S_promiscuus_M_contig13_2194_1 and S_promiscuus_M_contig13_2191_1) or (S_promiscuus_M_contig13_2630_1) or (S_promiscuus_M_contig18_4198_1 and S_promiscuus_M_contig19_4654_1) or (S_promiscuus_M_contig13_2196_1)

344. Spermidine-ABC transport
   ATP [cytosol] + spermidine [extracellular] + H2O [cytosol] -> phosphate [cytosol] + spermidine [cytosol] + H+ [cytosol] + ADP [cytosol]
   Genes: S_promiscuus_M_contig26_7548_1

345. [eIF5A-precursor]-lysine:spermidine 4-aminobutyltransferase (propane-1,3-diamine-forming)
   spermidine + an [eIF5A-precursor]-lysine -> an [eIF5A-precursor]-deoxyhypusine + propane-1,3-diamine + H+  (cytosol)
   Genes: S_promiscuus_M_contig1_676_1

346. ACL5
   S-adenosyl 3-(methylsulfanyl)propylamine + spermidine -> S-methyl-5'-thioadenosine + thermospermine + H+  (cytosol)
   Genes: S_promiscuus_M_contig6_15981_1

347. Putrescine-ABC transport
   ATP [cytosol] + putrescine [extracellular] + H2O [cytosol] -> ADP [cytosol] + phosphate [cytosol] + putrescine [cytosol] + H+ [cytosol]
   Genes: S_promiscuus_M_contig26_7548_1

348. Thiosulfate-ABC transport
   ATP [cytosol] + thiosulfate [extracellular] + H2O [cytosol] -> ADP [cytosol] + phosphate [cytosol] + thiosulfate [cytosol] + H+ [cytosol]
   Genes: S_promiscuus_M_contig26_7548_1

349. Sulfate-ABC transport
   ATP [cytosol] + sulfate [extracellular] + H2O [cytosol] -> ADP [cytosol] + sulfate [cytosol] + phosphate [cytosol] + H+ [cytosol]
   Genes: S_promiscuus_M_contig26_7548_1

350. N-acylpeptide hydrolase
   an N-acylated peptide + H2O -> an N-acylated amino acid + a peptide  (cytosol)
   Genes: S_promiscuus_M_contig36_11051_1

351. acylglycerone-phosphate reductase
   1-palmitoylglycerone 3-phosphate + NADPH + H+ -> 1-palmitoyl-sn-glycerol 3-phosphate + NADP+  (cytosol)
   Genes: S_promiscuus_M_contig4_12593_1

352. 3-acylpyruvate acylhydrolase
   a 3-acylpyruvate + H2O -> a carboxylate + pyruvate + H+  (cytosol)
   Genes: S_promiscuus_M_contig11_1421_1

353. ATP pyrophosphate-lyase (cyclizing)
   ATP -> cyclic-AMP + diphosphate  (cytosol)
   Genes: (S_promiscuus_M_contig5_14905_1) or (S_promiscuus_M_contig9_19041_1) or (S_promiscuus_M_contig16_3480_1) or (S_promiscuus_M_contig41_13003_1) or (S_promiscuus_M_contig5_14841_1) or (S_promiscuus_M_contig25_7311_1) or (S_promiscuus_M_contig48_14095_1) or (S_promiscuus_M_contig1_387_1) or (S_promiscuus_M_contig36_11131_1) or (S_promiscuus_M_contig48_14126_1) or (S_promiscuus_M_contig5_14842_1 and S_promiscuus_M_contig5_14841_1) or (S_promiscuus_M_contig9_18625_1) or (S_promiscuus_M_contig34_10739_1)

354. Adenosine 3',5'-phosphate 5'-nucleotidohydrolase
   cyclic-AMP + H2O -> H+ + AMP  (cytosol)
   Genes: (S_promiscuus_M_contig8_18444_1) or (S_promiscuus_M_contig7_17311_1) or (S_promiscuus_M_contig7_17012_1) or (S_promiscuus_M_contig5_14842_1) or (S_promiscuus_M_contig15_3191_1) or (S_promiscuus_M_contig17_3802_1) or (S_promiscuus_M_contig17_3802_1 and S_promiscuus_M_contig7_17012_1) or (S_promiscuus_M_contig8_18130_1) or (S_promiscuus_M_contig4_12183_1 and S_promiscuus_M_contig4_12177_1 and S_promiscuus_M_contig4_12182_1) or (S_promiscuus_M_contig13_2256_1) or (S_promiscuus_M_contig43_13359_1)

355. adenylylsulfatase
   adenosine 5'-phosphosulfate + H2O -> 2 H+ + sulfate + AMP  (cytosol)
   Genes: (S_promiscuus_M_contig40_12861_1) or (S_promiscuus_M_contig23_6726_1) or (S_promiscuus_M_contig4_12144_1) or (S_promiscuus_M_contig1_407_1) or (S_promiscuus_M_contig12_1949_1 and S_promiscuus_M_contig12_1952_1) or (S_promiscuus_M_contig12_1949_1 and S_promiscuus_M_contig12_1952_1 and S_promiscuus_M_contig1_407_1) or (S_promiscuus_M_contig3_9105_1 and S_promiscuus_M_contig23_6726_1)

356. ADP-sugar diphosphatase
   an ADP-sugar + H2O -> AMP + an α-D-aldose 1-phosphate + 2 H+  (cytosol)
   Genes: (S_promiscuus_M_contig27_8011_1) or (S_promiscuus_M_contig23_6666_1)

357. ACID-PHOSPHATASE-RXN
   a phosphate monoester + H2O -> an alcohol + phosphate  (cytosol)
   Genes: (S_promiscuus_M_contig2_5255_1) or (S_promiscuus_M_contig1_203_1) or (S_promiscuus_M_contig53_15373_1) or (S_promiscuus_M_contig1_203_1 and S_promiscuus_M_contig3_8738_1) or (S_promiscuus_M_contig3_8738_1) or (S_promiscuus_M_contig39_11908_1) or (S_promiscuus_M_contig4_12150_1) or (S_promiscuus_M_contig11_1629_1 and S_promiscuus_M_contig42_13199_1) or (S_promiscuus_M_contig2_5139_1)

358. Acylamide amidohydrolase AmiE
   a monocarboxylic acid amide + H2O -> a monocarboxylate + ammonium  (cytosol)
   Genes: (S_promiscuus_M_contig14_3028_1) or (S_promiscuus_M_contig42_13258_1) or (S_promiscuus_M_contig4_12220_1)

359. Aliphatic-amine oxidase
   an aliphatic amine + H2O + dioxygen -> an aldehyde + ammonium + hydrogen peroxide  (cytosol)
   Genes: (S_promiscuus_M_contig30_9764_1) or (S_promiscuus_M_contig2_5180_1) or (S_promiscuus_M_contig11_1559_1) or (S_promiscuus_M_contig3_8716_1) or (S_promiscuus_M_contig9_19009_1)

360. Acylase I
   an N-acylated aliphatic-L-amino acid + H2O -> a carboxylate + an aliphatic L-amino acid  (cytosol)
   Genes: (S_promiscuus_M_contig53_15366_1) or (S_promiscuus_M_contig4_12284_1)

361. N-substituted aminoacyl transfer RNA hydrolase
   H2O + an N-modified aminoacyl-[tRNA] -> an uncharged tRNA + an N-modified amino acid + H+  (cytosol)
   Genes: (S_promiscuus_M_contig16_3551_1) or (S_promiscuus_M_contig26_7683_1) or (S_promiscuus_M_contig45_13670_1) or (S_promiscuus_M_contig26_7706_1 and S_promiscuus_M_contig26_7705_1) or (S_promiscuus_M_contig18_4127_1) or (S_promiscuus_M_contig3_9470_1)

362. adenosine-diphosphatase
   ATP + 2 H2O -> AMP + 2 phosphate + 2 H+  (cytosol)
   Genes: (S_promiscuus_M_contig17_3994_1) or (S_promiscuus_M_contig28_8268_1) or (S_promiscuus_M_contig9_18854_1)

363. A-esterase
   a phenyl acetate + H2O -> a phenol + acetate + H+  (cytosol)
   Genes: S_promiscuus_M_contig4_12235_1

364. 4-methylumbelliferyl sulfatase
   an aryl sulfate + H2O -> H+ + a phenol + sulfate  (cytosol)
   Genes: (S_promiscuus_M_contig5_14990_1) or (S_promiscuus_M_contig27_7831_1) or (S_promiscuus_M_contig5_14988_1 and S_promiscuus_M_contig5_14483_1 and S_promiscuus_M_contig5_14989_1) or (S_promiscuus_M_contig14_2900_1) or (S_promiscuus_M_contig5_14815_1) or (S_promiscuus_M_contig26_7701_1) or (S_promiscuus_M_contig14_2901_1 and S_promiscuus_M_contig14_2902_1 and S_promiscuus_M_contig5_14989_1 and S_promiscuus_M_contig14_2900_1 and S_promiscuus_M_contig5_14483_1 and S_promiscuus_M_contig3_8986_1 and S_promiscuus_M_contig5_14988_1 and S_promiscuus_M_contig14_2897_1 and S_promiscuus_M_contig27_7831_1 and S_promiscuus_M_contig27_7835_1)

365. ADP:ATP adenylyltransferase
   H+ + ATP + ADP <-> phosphate + P1,P4-bis(5'-adenosyl) tetraphosphate  (cytosol)
   Genes: (S_promiscuus_M_contig24_7201_1) or (S_promiscuus_M_contig2_5029_1)